One subsystem of Gut microbiome atlas model msp_0035, a genome-scale metabolic model of Bacteroides dorei (metagenomic species pangenome msp_0035): 19 reactions.
The model file names no subsystems; reactions are grouped by the subsystem or pathway that their identifiers have in BiGG, VMH, KEGG or MetaCyc, so a group may be only a fragment of its pathway.

1. 1,2-Dihydronaphthalene-1,2-diol dehydrogenase, EC 1.3.1.20
   NADP + 1,2-Dihydronaphthalene-1,2-diol → NADPH + H+ + 1,2-Naphthalenediol  (cytosol)

2. 2,2-Dichloroacetaldehyde:glutathione R-transferase, EC 2.5.1.18
   S-(2,2-Dichloro-1-hydroxy)ethyl glutathione → GSH + 2,2-Dichloroacetaldehyde  (cytosol)

3. RX:glutathione R-transferase, EC 2.5.1.18
   GSH + (1R,2S)-Naphthalene epoxide → (1R)-Hydroxy-(2R)-glutathionyl-1,2-dihydronaphthalene  (cytosol)

4. RX:glutathione R-transferase, EC 2.5.1.18
   GSH + (1S,2R)-Naphthalene epoxide → (1R)-Glutathionyl-(2R)-hydroxy-1,2-dihydronaphthalene  (cytosol)

5. RX:glutathione R-transferase, EC 2.5.1.18
   GSH + (1S,2R)-Naphthalene epoxide → (1S)-Hydroxy-(2S)-glutathionyl-1,2-dihydronaphthalene  (cytosol)

6. 1-Nitronaphthalene-7,8-oxide:glutathione R-transferase, EC 2.5.1.18
   GSH + 1-Nitronaphthalene-7,8-oxide → 1-Nitro-7-hydroxy-8-glutathionyl-7,8-dihydronaphthalene  (cytosol)

7. 1-Nitronaphthalene-7,8-oxide:glutathione R-transferase, EC 2.5.1.18
   GSH + 1-Nitronaphthalene-7,8-oxide → 1-Nitro-7-glutathionyl-8-hydroxy-7,8-dihydronaphthalene  (cytosol)

8. 1-Nitronaphthalene-5,6-oxide:glutathione R-transferase, EC 2.5.1.18
   GSH + 1-Nitronaphthalene-5,6-oxide → 1-Nitro-5-hydroxy-6-glutathionyl-5,6-dihydronaphthalene  (cytosol)

9. 1-Nitronaphthalene-5,6-oxide:glutathione R-transferase, EC 2.5.1.18
   GSH + 1-Nitronaphthalene-5,6-oxide → 1-Nitro-5-glutathionyl-6-hydroxy-5,6-dihydronaphthalene  (cytosol)

10. Bromobenzene-3,4-oxide:glutathione R-transferase, EC 2.5.1.18
   GSH + Bromobenzene-3,4-oxide ⇌ 3,4-Dihydro-3-hydroxy-4-S-glutathionyl bromobenzene  (cytosol)

11. Bromobenzene-2,3-oxide:glutathione R-transferase, EC 2.5.1.18
   GSH + Bromobenzene-2,3-oxide ⇌ 2,3-Dihydro-2-S-glutathionyl-3-hydroxy bromobenzene  (cytosol)

12. Benzo[a]pyrene-4,5-oxide:glutathione R-transferase, EC 2.5.1.18
   GSH + Benzo[a]pyrene-4,5-oxide → 4,5-Dihydro-4-hydroxy-5-S-glutathionyl-benzo[a]pyrene  (cytosol)

13. Benzo[a]pyrene-7,8-diol:glutathione R-transferase, EC 2.5.1.18
   GSH + Benzo[a]pyrene-7,8-diol ⇌ H2O + 7,8-Dihydro-7-hydroxy-8-S-glutathionyl-benzo[a]pyrene  (cytosol)

14. 1,1-Dichloroethylene epoxide:glutathione R-transferase, EC 2.5.1.18
   GSH + 2,2-Dichlorooxirane ⇌ H+ + Cl- + 2-(S-Glutathionyl)acetyl chloride  (cytosol)

15. Chloroacetyl chloride:glutathione R-transferase, EC 2.5.1.18
   GSH + Chloroacetyl chloride ⇌ H+ + Cl- + S-(2-Chloroacetyl)glutathione  (cytosol)

16. Trichloroethene:glutathione R-transferase, EC 2.5.1.18
   GSH + TCE ⇌ H+ + Cl- + DCVG  (cytosol)

17. 2-(S-Glutathionyl)acetyl chloride:glutathione R-transferase, EC 2.5.1.18
   GSH + 2-(S-Glutathionyl)acetyl chloride ⇌ H+ + Cl- + 2-(S-Glutathionyl)acetyl glutathione  (cytosol)

18. 1,2-Dibromoethane:glutathione R-transferase, EC 2.5.1.18
   GSH + 1,2-Dibromoethane ⇌ H+ + 2 HBr + Glutathione episulfonium ion  (cytosol)

19. 2-Bromoacetaldehyde:glutathione R-transferase, EC 2.5.1.18
   GSH + 2-Bromoacetaldehyde ⇌ H+ + HBr + S-(Formylmethyl)glutathione  (cytosol)

Subsystem: Metabolism of xenobiotics by cytochrome P450